L-valine biosynthesis in Sphaerotilus hippei

Class: Amino-acid biosynthesis. Proteins placed by automatic annotation (unreviewed entries).

Sub-pathway: L-valine from pyruvate
Step 1 of 4: acetolactate synthase (EC 2.2.1.6). Genes: C7444_10280 (A0A318H474), C7444_10281 (A0A318H7G5)
  2 pyruvate + H(+) = (2S)-2-acetolactate + CO2 [RHEA:25249]
Step 2 of 4: ketol-acid reductoisomerase (NADP(+)) (EC 1.1.1.86); ketol-acid reductoisomerase [NAD(P)(+)] (EC 1.1.1.383). Genes: ilvC (C7444_10282, A0A318HCB3)
  (2R)-2,3-dihydroxy-3-methylbutanoate + NADP(+) = (2S)-2-acetolactate + NADPH + H(+) [RHEA:22068]
  (2R,3R)-2,3-dihydroxy-3-methylpentanoate + NADP(+) = (S)-2-ethyl-2-hydroxy-3-oxobutanoate + NADPH + H(+) [RHEA:13493]
Step 3 of 4: dihydroxy-acid dehydratase (EC 4.2.1.9). Genes: ilvD (C7444_10422, A0A318H593)
  (2R)-2,3-dihydroxy-3-methylbutanoate = 3-methyl-2-oxobutanoate + H2O [RHEA:24809]
  (2R,3R)-2,3-dihydroxy-3-methylpentanoate = (S)-3-methyl-2-oxopentanoate + H2O [RHEA:27694]
Step 4 of 4: branched-chain-amino-acid transaminase (EC 2.6.1.42). Genes: ilvE (C7444_10658, A0A318H5B4)
  L-isoleucine + 2-oxoglutarate = (S)-3-methyl-2-oxopentanoate + L-glutamate [RHEA:24801]
  L-valine + 2-oxoglutarate = 3-methyl-2-oxobutanoate + L-glutamate [RHEA:24813]
  L-leucine + 2-oxoglutarate = 4-methyl-2-oxopentanoate + L-glutamate [RHEA:18321]
